AGORA2 Eggerthella lenta Valencia: Glutathione metabolism
Organism: Eggerthella lenta Valencia
4 reactions and 10 genes.

- L-cysteinylglycine + H2O → L-cysteine + Glycine in the cytosol. Alanyl Aminopeptidase (Cys-Gly) (EC 3.4.11.1, 3.4.11.2, 3.4.11.23, 3.4.13.-, 3.4.13.18), encoded by (Eggerthella_lenta_Valencia.CDS.458 or Eggerthella_lenta_Valencia.CDS.1880_CDS or Eggerthella_lenta_Valencia.CDS.458_CDS or Eggerthella_lenta_Valencia.CDS.1880) or (Eggerthella_lenta_Valencia.CDS.2050 or Eggerthella_lenta_Valencia.CDS.2181_CDS or Eggerthella_lenta_Valencia.CDS.2181 or Eggerthella_lenta_Valencia.CDS.2050_CDS).
- L-cysteinylglycine + L-glutamate → Reduced glutathione + H2O in the cytosol. Gamma-glutamyltransferase (EC 2.3.2.2), no gene assigned.
- 15(S)-HPETE(1-) + 2 Reduced glutathione ⇌ Oxidized glutathione + H2O + (15S)-15-Hydroxy-5,8,11-cis-13-trans-eicosatetraenoate in the cytosol. Glutathione: 15-HPETE oxidoreductase, encoded by Eggerthella_lenta_Valencia.CDS.874_CDS or Eggerthella_lenta_Valencia.CDS.874.
- 2 Reduced glutathione + Hydrogen peroxide → Oxidized glutathione + 2 H2O in the cytosol. Glutathione Peroxidase (EC 1.11.1.9), encoded by (Eggerthella_lenta_Valencia.CDS.874 or Eggerthella_lenta_Valencia.CDS.874_CDS) or (Eggerthella_lenta_Valencia.CDS.874_CDS or Eggerthella_lenta_Valencia.CDS.874).